# Vancomycin resistance - Svornostia abyssi
KEGG pathway pbaj01502
Organism: Svornostia abyssi (Prokaryotes > Bacteria > Actinomycetota > Svornostia)
Derived from the reference map by orthology, which does not show that the pathway is active here.
Class: Human Diseases > Drug resistance: antimicrobial

## Genes
  LRS13_03825: D-alanine--D-alanine ligase [K01921; EC 6.3.2.4]
  LRS13_04000: D-alanine--D-alanine ligase [K01921; EC 6.3.2.4]
  alr (LRS13_21115): alanine racemase [K01775; EC 5.1.1.1]
  murF (LRS13_15055): UDP-N-acetylmuramoyl-tripeptide--D-alanyl-D-alanine ligase [K01929; EC 6.3.2.10]
  mraY (LRS13_15060): phospho-N-acetylmuramoyl-pentapeptide-transferase [K01000; EC 2.7.8.13]
  LRS13_15085: UDP-N-acetylglucosamine--N-acetylmuramyl-(pentapeptide) pyrophosphoryl-undecaprenol N-acetylglucosamine transferase [K02563; EC 2.4.1.227]
